eugenol and isoeugenol biosynthesis

Organism: Dianthus caryophyllus
Source: CarnationCyc enzyme list, placed on PMN pathways by enzyme name (computationally predicted pathway/genome database)

Identifier: PWY-5859
Pathway class: Cinnamate Biosynthesis
Linked pathways: coniferyl alcohol -> phenylpropanoid biosynthesis
Evidence in the reference record: computational

Summary (from the reference record of this pathway):
Eugenol and isoeugenol are scent volatiles of the phenylpropene type that plants emit as attractants and in defense. The phenylpropenes have a phenyl ring with a propenyl side chain derived from coumaryl, coniferyl and sinapyl alcohol which precursors of the lignin biosynthetic pathway [PMID 17912370]. Eugenol has been in the forefront of the spice trade since ancient times, the food-preserving and analgesic properties of eugenol-rich clove has led discoveries of new nations and trade routes. The characteristic scent of basil plant is due to the volatile eugenol, produced by the enzyme eugenol synthase [PMID 17912370]. The antimicrobial properties of neutrophils are shown to be inhibited by eugenol [PMID 18215676]. Different plants emit them in combinations of varying amounts which imparts the distinctive aromas of flowers, in Clarkia the flowers emit an equal mixture of eugenol and isogenol giving them strong scents [PMID 18208524] and in Petunia the flowers emit more isoeugenol and small amounts of eugenol having odor similar to freshly cut herbs. The emission of these scent volatiles are diurnal in Petunia, the maximum being at midnight [PMID 17241449].

Reactions in order:
1. coniferyl alcohol + acetyl-CoA => coniferyl acetate + coenzyme A (EC 2.3.1.224; RXN-9244)
   enzyme: coniferyl alcohol acetyltransferase, encoded by DCA9453, DCA22375
2. coniferyl acetate + NADPH => isoeugenol + acetate + NADP+ (EC 1.1.1.319; RXN-9246)
   no enzyme is linked to this step in the database
3. coniferyl acetate + NADPH => eugenol + acetate + NADP+ (EC 1.1.1.318; RXN-9245)
   enzyme: eugenol synthase, encoded by DCA20404
   enzyme: Eugenol synthase, encoded by DCA62378
   follows step 1

Genes (4): DCA9453, DCA22375, DCA20404, DCA62378
